IMP biosynthesis via salvage pathway in Heliorestis convoluta

Class: Purine metabolism. Proteins placed by automatic annotation (unreviewed entries).

Sub-pathway: IMP from hypoxanthine
Step 1 of 1: hypoxanthine phosphoribosyltransferase (EC 2.4.2.8). Genes: hpt (FTV88_0474, A0A5Q2MYY9)
  IMP + diphosphate = hypoxanthine + 5-phospho-alpha-D-ribose 1-diphosphate [RHEA:17973]
  GMP + diphosphate = guanine + 5-phospho-alpha-D-ribose 1-diphosphate [RHEA:25424]
